# Cell division > plastid division > plastidic peptidoglycan system > GlcNAc:UDP-N-acetylmuramic acid pentapeptide-PP-undecaprenol formation

Organism: Glycine max
Source: MapMan bin assignment (MapMan store resource 533)

Cell division > plastid division > plastidic peptidoglycan system > GlcNAc:UDP-N-acetylmuramic acid pentapeptide-PP-undecaprenol formation > enzyme MraY (2):
LOC100782986, LOC100811886

Cell division > plastid division > plastidic peptidoglycan system > GlcNAc:UDP-N-acetylmuramic acid pentapeptide-PP-undecaprenol formation > enzyme MurG (2):
- LOC100808262 (UDP-N-acetylglucosamine--N-acetylmuramyl-(pentapeptide) pyrophosphoryl-undecaprenol N-acetylglucosamine transferase)
- glyma.08g049500

Identifier: 13.5.5.3
Parent bin: Cell division > plastid division > plastidic peptidoglycan system
Child terms with annotated genes: Cell division > plastid division > plastidic peptidoglycan system > GlcNAc:UDP-N-acetylmuramic acid pentapeptide-PP-undecaprenol formation > enzyme MraY (2); Cell division > plastid division > plastidic peptidoglycan system > GlcNAc:UDP-N-acetylmuramic acid pentapeptide-PP-undecaprenol formation > enzyme MurG (2)
